EMBL GEMs Nocardia crassostreae NBRC 100342: Cysteine Metabolism
Organism: Nocardia crassostreae NBRC 100342
8 reactions and 16 genes.
The model file names no subsystems; reactions are grouped by the subsystem or pathway that their identifiers have in BiGG, VMH, KEGG or MetaCyc, so a group may be only a fragment of its pathway.

1. Alanyl aminopeptidase (cys-gly) (AMPTASECG), EC 3.4.13.18
   Cys-Gly + H2O => L-Cysteine + Glycine  (cytosol)
   Genes: WP_067538959.1 or WP_067541634.1

2. Sulfate adenyltransferase (SADT2), EC 2.7.7.4
   ATP + GTP + H2O + Sulfate => Adenosine 5'-phosphosulfate + GDP + Phosphate + Diphosphate  (cytosol)
   Genes: WP_067542914.1 or (WP_067541300.1 and WP_067547257.1)

3. Adenylyl-sulfate kinase (ADSK), EC 2.7.1.25
   Adenosine 5'-phosphosulfate + ATP => ADP + H+ + 3'-Phosphoadenylyl sulfate  (cytosol)
   Genes: WP_084528300.1 or (WP_067541300.1 and WP_067547257.1)

4. Phosphoadenylyl-sulfate reductase (thioredoxin) (PAPSR), EC 1.8.4.8
   3'-Phosphoadenylyl sulfate + Reduced thioredoxin => 2 H+ + Adenosine 3',5'-bisphosphate + Sulfite + Oxidized thioredoxin  (cytosol)
   Genes: WP_067532551.1 or WP_067541302.1 or WP_067546092.1

5. 3',5'-bisphosphate nucleotidase (BPNT), EC 3.1.3.7
   H2O + Adenosine 3',5'-bisphosphate => AMP + Phosphate  (cytosol)

6. Sulfite reductase  NADPH2 (SULR), EC 1.8.1.2
   5 H+ + 3 NADPH + Sulfite => 3 H2O + Hydrogen sulfide + 3 NADP+  (cytosol)
   Genes: WP_067533777.1

7. Cysteine synthase (CYSS), EC 2.5.1.65
   O-Acetyl-L-serine + Hydrogen sulfide => Acetate + L-Cysteine + H+  (cytosol)
   Genes: WP_067537355.1 or WP_067543120.1 or WP_067549049.1 or WP_084528809.1 or WP_084529921.1

8. Serine O-acetyltransferase (SERAT), EC 2.3.1.30
   Acetyl-CoA + L-Serine <=> O-Acetyl-L-serine + CoA  (cytosol)
   Genes: WP_084528811.1